Gut microbiome atlas model msp_1240: Nitrotoluene degradation
Organism: unclassified Holdemanella (metagenomic species pangenome msp_1240)
3 reactions.
The model file names no subsystems; reactions are grouped by the subsystem or pathway that their identifiers have in BiGG, VMH, KEGG or MetaCyc, so a group may be only a fragment of its pathway.

1. rxn07804, EC 1.-.-.-
   2 NADPH + 2 H+ + Trinitrotoluene => H2O + 2 NADP + 4-Hydroxylamino-2,6-dinitrotoluene  (cytosol)

2. rxn07807, EC 1.-.-.-
   2 NADH + 2 H+ + Trinitrotoluene => H2O + 2 NAD + 4-Hydroxylamino-2,6-dinitrotoluene  (cytosol)

3. rxn07832, EC 1.-.-.-
   2 NADH + 2 H+ + Trinitrotoluene <=> H2O + 2 NAD + 2-Hydroxylamino-4,6-dinitrotoluene  (cytosol)